Coenzyme metabolism > thiamine pyrophosphate biosynthesis > thiamine monophosphate phosphatase (Th2)
Spirodela polyrhiza, MapMan bin assignment (MapMan store resource 545)

Identifier: 7.2.4
Parent bin: Coenzyme metabolism > thiamine pyrophosphate biosynthesis

Genes assigned to this bin (1):
- spipo16g0045300
